EIF5A hypusination in Penicillium nordicum

Class: Protein modification. Proteins placed by automatic annotation (unreviewed entries).

Member: deoxyhypusine monooxygenase (EC 1.14.99.29). Genes: LIA1 (ACN38_g7098, A0A0M8P627)
  [eIF5A protein]-deoxyhypusine + AH2 + O2 = [eIF5A protein]-hypusine + A + H2O [RHEA:14101]
